Peroxisome - Lacrimispora sinapis
KEGG pathway lsia04146
Organism: Lacrimispora sinapis (Prokaryotes > Bacteria > Clostridia > Lacrimispora)
Genes are placed on KEGG's reference pathway by orthology. The organism may not use every step.
Only part of this genome's gene assignments is listed here.
Class: Cellular Processes > Transport and catabolism

Peroxisomes are essential organelles that play a key role in redox signalling and lipid homeostasis. They contribute to many crucial metabolic processes such as fatty acid oxidation, biosynthesis of ether lipids and free radical detoxification. The biogenesis of peroxisomes starts with the early peroxins PEX3, PEX16 and PEX19 and proceeds via several steps. The import of membrane proteins into peroxisomes needs PEX19 for recognition, targeting and insertion via docking at PEX3. Matrix proteins in the cytosol are recognized by peroxisomal targeting signals (PTS) and transported to the docking complex at the peroxisomal membrane. Peroxisomes' deficiencies lead to severe and often fatal inherited peroxisomal disorders (PD). PDs are usually classified in two groups. The first group is disorders of peroxisome biogenesis which include Zellweger syndrome, and the second group is single peroxisomal enzyme deficiencies.

Genes:
nudC (VIG27_17480): NAD+ diphosphatase [K03426; EC 3.6.1.22]
VIG27_12050: Fe-Mn family superoxide dismutase [K04564; EC 1.15.1.1]
